Phospholipid biosynthesis in Thermanaerovibrio acidaminovorans DSM 6589

Genome GCF_000024905.1 (Synergistota); 6 of 8 orthologous groups present.

- PlsC, 1-acyl-sn-glycerol-3-phosphate acyltransferase (COG0204; EC 2.3.1.51): TACI_RS02170 (WP_242601177.1, 199 aa), TACI_RS03935 (WP_012869529.1, 216 aa)
  a 1-acyl-sn-glycero-3-phosphate + an acyl-CoA = a 1,2-diacyl-sn-glycero-3-phosphate + CoA
- CdsA, CDP-diglyceride synthetase (COG0575; EC 2.7.7.41): TACI_RS04790 (WP_012869681.1, 277 aa)
  a 1,2-diacyl-sn-glycero-3-phosphate + CTP + H(+) = a CDP-1,2-diacyl-sn-glycerol + diphosphate
- Cls, Phosphatidylserine/phosphatidylglycerophosphate/cardiolipin synthase (COG1502; EC 2.7.8.8): TACI_RS00920 (WP_012868943.1, 526 aa)
  a CDP-1,2-diacyl-sn-glycerol + L-serine = a 1,2-diacyl-sn-glycero-3-phospho-L-serine + CMP + H(+)
- Psd, Phosphatidylserine decarboxylase (COG0688; EC 4.1.1.65): TACI_RS01360 (WP_012869026.1, 205 aa)
  a 1,2-diacyl-sn-glycero-3-phospho-L-serine + H(+) = a 1,2-diacyl-sn-glycero-3-phosphoethanolamine + CO2
- PgsA, Phosphatidylglycerophosphate synthase (COG0558; EC 2.7.8.5): TACI_RS03215 (WP_012869392.1, 181 aa)
  a CDP-1,2-diacyl-sn-glycerol + sn-glycerol 3-phosphate = a 1,2-diacyl-sn-glycero-3-phospho-(1'-sn-glycero-3'-phosphate) + CMP + H(+)
- PgpA, Phosphatidylglycerophosphatase A (COG1267; EC 3.1.3.27): TACI_RS08615 (WP_242601105.1, 154 aa)
  a 1,2-diacyl-sn-glycero-3-phospho-(1'-sn-glycero-3'-phosphate) + H2O = a 1,2-diacyl-sn-glycero-3-phospho-(1'-sn-glycerol) + phosphate
Not found in this genome: PlsB (COG2937), PgpB (COG0671)
